Sphingolipid metabolism in Camarhynchus parvulus

Class: Lipid metabolism. Proteins placed by automatic annotation (unreviewed entries).

Member: sphingomyelin phosphodiesterase (EC 3.1.4.12). Genes: SMPD3 (A0A8C3M946)
  a sphingomyelin + H2O = phosphocholine + an N-acylsphing-4-enine + H(+) [RHEA:19253]
  an N-(acyl)-sphingosylphosphocholine + H2O = an N-acyl-sphingoid base + phosphocholine + H(+) [RHEA:45300]
  1-hexadecanoyl-sn-glycero-3-phosphocholine + H2O = 1-hexadecanoyl-sn-glycerol + phosphocholine + H(+) [RHEA:41119]
  1-O-octadecyl-sn-glycero-3-phosphocholine + H2O = 1-O-octadecyl-sn-glycerol + phosphocholine + H(+) [RHEA:39923]
  a sphingosylphosphocholine + H2O = a sphingoid base + phosphocholine + H(+) [RHEA:45296]
  N-(hexadecanoyl)-sphing-4-enine-1-phosphocholine + H2O = N-hexadecanoylsphing-4-enine + phosphocholine + H(+) [RHEA:45644]
  N-(15Z-tetracosenoyl)sphing-4-enine-1-phosphocholine + H2O = N-(15Z-tetracosenoyl)-sphing-4-enine + phosphocholine + H(+) [RHEA:45320]
  N-(tetracosanoyl)-sphing-4-enine-1-phosphocholine + H2O = N-tetracosanoyl-sphing-4-enine + phosphocholine + H(+) [RHEA:45324]
Member: ceramidase (EC 3.5.1.23). Genes: ENSCPVG00000004681.2 (A0A8C3MHC7), ENSCPVG00000006996.2 (A0A8C3MPY4)
  an N-acylsphing-4-enine + H2O = sphing-4-enine + a fatty acid [RHEA:20856]
  N-(9Z-octadecenoyl)-sphing-4-enine + H2O = sphing-4-enine + (9Z)-octadecenoate [RHEA:41299]
  an N-acylsphinganine + H2O = sphinganine + a fatty acid [RHEA:33551]
Member. Genes: CERS6 (A0A8C3MUG0), CERS5 (A0A8C3N3E8), CERS2 (A0A8C3N878), ENSCPVG00000012678.2 (A0A8C3NDS3), ENSCPVG00000015215.2 (A0A8C3NK27)
  sphinganine + octadecanoyl-CoA = N-(octadecanoyl)-sphinganine + CoA + H(+) [RHEA:36547]
Member. Genes: UGCG (A0A8C3NFE3)
  UDP-alpha-D-xylose + an N-acylsphing-4-enine = a beta-D-xylosyl-(1<->1')-N-acylsphing-4-enine + UDP + H(+) [RHEA:70243]
  N-(9Z-octadecenoyl)-sphing-4-enine + UDP-alpha-D-xylose = beta-D-xylosyl-(1<->1')-N-(9Z-octadecenoyl)-sphing-4-enine + UDP + H(+) [RHEA:70247]
Other members. Genes: LOC115906712 (A0A8C3N2I7), SPTSSA (A0A8C3NKI1)
